# Cyanoamino acid metabolism - Candidatus Protochlamydia naegleriophila
KEGG pathway pnl00460
Organism: Candidatus Protochlamydia naegleriophila (Prokaryotes > Bacteria > Chlamydiota > Protochlamydia)
Genes are placed on KEGG's reference pathway by orthology. The organism may not use every step.
Class: Metabolism > Metabolism of other amino acids

Reactions:
  Dhurrin => (S)-4-Hydroxymandelonitrile. Dhurrin + H2O <=> (S)-4-Hydroxymandelonitrile + beta-D-Glucose (R10035, EC 3.2.1.21). Catalysed by beta-glucosidase: bgl (PNK_1555).
  Glycine <=> L-Serine. 5,10-Methylenetetrahydrofolate + Glycine + H2O <=> Tetrahydrofolate + L-Serine (R00945, EC 2.1.2.1). Catalysed by glycine hydroxymethyltransferase: glyA (PNK_1921).
  Prunasin => Mandelonitrile. Prunasin + H2O <=> Mandelonitrile + D-Glucose (R02558, EC 3.2.1.21). Catalysed by beta-glucosidase: bgl.
  Amygdalin => Prunasin. Prunasin + D-Glucose <=> Amygdalin + H2O (R02985, EC 3.2.1.21). Catalysed by beta-glucosidase: bgl.
  Lotaustralin => (2R)-2-Hydroxy-2-methylbutanenitrile. Lotaustralin + H2O <=> (2R)-2-Hydroxy-2-methylbutanenitrile + beta-D-Glucose (R10039, EC 3.2.1.21). Catalysed by beta-glucosidase: bgl.
  Linamarin => Acetone cyanohydrin. Linamarin + H2O <=> Acetone cyanohydrin + beta-D-Glucose (R10040, EC 3.2.1.21). Catalysed by beta-glucosidase: bgl.
